Carbohydrate-active enzymes of one genome, by CAZy family (locus or protein name [GenBank protein]).
Glycoside Hydrolases (GH) in 37 proteins; GlycosylTransferases (GT) in 37 proteins; Polysaccharide Lyases (PL) in 2 proteins; Carbohydrate Esterases (CE) in 4 proteins; Auxiliary Activitys (AA) in 2 proteins; Carbohydrate-Binding Modules (CBM) in 8 proteins

GH3 (2): CLM72_08500 [AVJ21776.1]; CLM72_07625 [AVJ21619.1]
GH13 (5): CLM72_13020 [AVJ22604.1]; CLM72_14635 [AVJ22897.1]; CLM72_13025 (TreS) [AVJ22605.1]; CLM72_22775 (TreC) [AVJ24392.1]; CLM72_14455 (TreS) [AVJ22863.1]
GH15 (1): CLM72_10340 [AVJ22109.1]
GH17 (1): CLM72_09540 [AVJ21972.1]
GH17+GT2 (1): CLM72_06955 [AVJ21489.1]
GH18 (1): CLM72_18385 [AVJ23580.1]
GH19 (1): CLM72_06610 [AVJ21426.1]
GH23 (4): CLM72_08420 [AVJ21763.1]; CLM72_20090 [AVJ25576.1]; CLM72_22755 [AVJ24388.1]; CLM72_09070 [AVJ21884.1]
GH23+CBM50+CBM50 (1): CLM72_15435 [AVJ23049.1]
GH24 (1): CLM72_04270 [AVJ20993.1]
GH39 (1): CLM72_10265 [AVJ22095.1]
GH50 (1): CLM72_07285 [AVJ21554.1]
GH68 (1): CLM72_11120 [AVJ22244.1]
GH73 (1): CLM72_19315 [AVJ23753.1]
GH77 (1): CLM72_14630 (MalQ) [AVJ22896.1]
GH102 (1): CLM72_26100 [AVJ24995.1]
GH103 (2): CLM72_24580 (MltB) [AVJ24719.1]; CLM72_24545 [AVJ24712.1]
GH186 (2): CLM72_06725 (MdoD) [AVJ21448.1]; CLM72_01835 [AVJ25441.1]
GHnc (5): CLM72_12165 [AVJ22441.1]; CLM72_10720 [AVJ22178.1]; CLM72_01185 [AVJ20419.1]; CLM72_20830 [AVJ24040.1]; CLM72_24575 [AVJ24718.1]
GT2 (8): CLM72_13870 [AVJ22756.1]; CLM72_05360 [AVJ21198.1]; CLM72_02420 [AVJ20650.1]; CLM72_02205 [AVJ20608.1]; CLM72_14665 [AVJ22903.1]; CLM72_01840 [AVJ20542.1]; CLM72_10285 [AVJ22099.1]; CLM72_00770 (PgaC) [AVJ20342.1]
GT4 (9): CLM72_10270 [AVJ22096.1]; CLM72_08905 [AVJ21852.1]; CLM72_22245 [AVJ24292.1]; CLM72_02415 [AVJ20649.1]; CLM72_02365 [AVJ20639.1]; CLM72_10260 [AVJ22094.1]; CLM72_23295 [AVJ24484.1]; CLM72_08930 [AVJ21857.1]; CLM72_10255 [AVJ22093.1]
GT5 (1): CLM72_14620 [AVJ22894.1]
GT9 (2): CLM72_02360 (WaaC) [AVJ20638.1]; CLM72_02355 (WaaF) [AVJ20637.1]
GT19 (1): CLM72_07080 [AVJ21513.1]
GT28 (1): CLM72_05120 (MurG) [AVJ21155.1]
GT30 (1): CLM72_02465 [AVJ20657.1]
GT35 (1): CLM72_01730 [AVJ20521.1]
GT51 (4): CLM72_26460 [AVJ25066.1]; CLM72_02000 [AVJ20573.1]; CLM72_03145 [AVJ20788.1]; CLM72_23630 (MrcB) [AVJ24543.1]
GT83 (2): CLM72_13885 [AVJ22759.1]; CLM72_17280 [AVJ23385.1]
GT104 (1): CLM72_09190 [AVJ21907.1]
GT119 (2): CLM72_05115 (FtsW) [AVJ21154.1]; CLM72_24585 [AVJ24720.1]
GT121 (1): CLM72_02425 [AVJ20651.1]
GT122 (1): CLM72_08920 [AVJ21855.1]
GTnc (1): CLM72_12955 [AVJ22592.1]
PL5 (1): CLM72_05325 [AVJ21194.1]
PL7 (1): CLM72_26035 [AVJ24983.1]
CE4 (1): CLM72_18845 [AVJ23664.1]
CE4+GH153 (1): CLM72_00765 (PgaB) [AVJ20341.1]
CE9 (1): CLM72_22705 (NagA) [AVJ24378.1]
CE11 (1): CLM72_05150 [AVJ21161.1]
AA10 (1): CLM72_18390 [AVJ23581.1]
AA10+CBM73 (1): CLM72_02060 [AVJ20583.1]
CBM48+GH13 (3): CLM72_14645 (GlgX) [AVJ22899.1]; CLM72_13030 [AVJ22606.1]; CLM72_14625 (TreZ) [AVJ22895.1]
CBM50 (3): CLM72_02605 [AVJ20684.1]; CLM72_07170 [AVJ21531.1]; CLM72_01400 [AVJ20462.1]

This is Pseudomonas sp. MYb193.